Organism: Halobellus limi. Proteins placed by automatic annotation (unreviewed entries).

Member: 7,8-didemethyl-8-hydroxy-5-deazariboflavin synthase (EC 4.3.1.32). Genes: cofG (SAMN04488133_0855, A0A1H5V8E1)
  5-amino-5-(4-hydroxybenzyl)-6-(D-ribitylimino)-5,6-dihydrouracil + S-adenosyl-L-methionine = 7,8-didemethyl-8-hydroxy-5-deazariboflavin + 5'-deoxyadenosine + L-methionine + NH4(+) + H(+) [RHEA:55204]

Pathway: coenzyme F0 biosynthesis (cofactor biosynthesis) in Halobellus limi.
